One subsystem of Haecon_GEMv07 (haecon-GEM), a genome-scale metabolic model of Haemonchus contortus: 32 reactions and 5 genes.

- acetyl-[ACP] + H+ + malonyl-[ACP] => [ACP] + acetoacetyl-[ACP] + CO2 in the cytosol. Acyl-[acyl-carrier-protein]:malonyl-[acyl-carrier-protein] C-acyltransferase (decarboxylating), encoded by V3C99_004091 or V3C99_017408. PMID 11750882, 4452359, 6137188, 7567999, 7834997, 8962082.
- acetoacetyl-[ACP] + H+ + NADPH => (R)-3-hydroxybutanoyl-[ACP] + NADP+ in the cytosol. (3R)-3-hydroxybutanoyl-[acyl-carrier protein]:NADP+ oxidoreductase, encoded by V3C99_017408. PMID 11750882, 4452359, 6137188, 7567999, 7834997, 8962082.
- (R)-3-hydroxybutanoyl-[ACP] => but-2-enoyl-[ACP] + H2O in the cytosol. (3R)-3-hydroxybutanoyl-[acyl-carrier-protein] hydro-lyase, encoded by V3C99_017408. PMID 6137188, 8962082.
- but-2-enoyl-[ACP] + H+ + NADPH => butyryl-[ACP] + NADP+ in the cytosol. butyryl-[acp]:NADP+ trans-2-oxidoreductase, encoded by V3C99_011064 or V3C99_011065 or V3C99_017408.
- butyryl-[ACP] + H+ + malonyl-[ACP] => [ACP] + 3-oxohexanoyl-[ACP] + CO2 in the cytosol. butyryl-[acyl-carrier protein]:malonyl-[acyl-carrier-protein] C-acyltransferase (decarboxylating), encoded by V3C99_004091 or V3C99_017408. PMID 11750882, 4452359, 6137188, 7567999, 7834997, 8962082.
- 3-oxohexanoyl-[ACP] + H+ + NADPH => D-3-hydroxyhexanoyl-[ACP] + NADP+ in the cytosol. (3R)-3-hydroxyhexanoyl-[acyl-carrier-protein]:NADP+ oxidoreductase, encoded by V3C99_017408. PMID 11750882, 4452359, 6137188, 7567999, 7834997, 8962082.
- D-3-hydroxyhexanoyl-[ACP] => (2E)-hexenoyl-[ACP] + H2O in the cytosol. (3R)-3-hydroxybutanoyl-[acyl-carrier-protein] hydro-lyase, encoded by V3C99_017408. PMID 7567999.
- (2E)-hexenoyl-[ACP] + H+ + NADPH => hexanoyl-[ACP] + NADP+ in the cytosol. hexanoyl-[acp]:NADP+ trans-2-oxidoreductase, encoded by V3C99_017408. PMID 7567999.
- H+ + hexanoyl-[ACP] + malonyl-[ACP] => [ACP] + 3-oxooctanoyl-[ACP] + CO2 in the cytosol. hexanoyl-[acyl-carrier protein]:malonyl-[acyl-carrier-protein] C-acyltransferase (decarboxylating), encoded by V3C99_004091 or V3C99_017408. PMID 11750882, 4452359, 6137188, 7567999, 7834997, 8962082.
- 3-oxooctanoyl-[ACP] + H+ + NADPH => (R)-3-hydroxyoctanoyl-[ACP] + NADP+ in the cytosol. (3R)-3-hydroxyoctanoyl-[acyl-carrier-protein]:NADP+ oxidoreductase, encoded by V3C99_017408. PMID 11750882, 4452359, 6137188, 7567999, 7834997, 8962082.
- (R)-3-hydroxyoctanoyl-[ACP] => (2E)-octenoyl-[ACP] + H2O in the cytosol. (3R)-3-hydroxyoctanoyl-[acyl-carrier-protein] hydro-lyase, encoded by V3C99_017408. PMID 7567999.
- (2E)-octenoyl-[ACP] + H+ + NADPH => NADP+ + octanoyl-[ACP] in the cytosol. octanoyl-[acp]:NADP+ trans-2-oxidoreductase, encoded by V3C99_017408. PMID 7567999.
- H+ + malonyl-[ACP] + octanoyl-[ACP] => [ACP] + 3-oxodecanoyl-[ACP] + CO2 in the cytosol. Octanoyl-[acyl-carrier protein]:malonyl-[acyl-carrier-protein] C-acyltransferase (decarboxylating), encoded by V3C99_004091 or V3C99_017408. PMID 11750882, 4452359, 6137188, 7567999, 7834997, 8962082.
- 3-oxodecanoyl-[ACP] + H+ + NADPH => (R)-3-hydroxydecanoyl-[ACP] + NADP+ in the cytosol. (3R)-3-hydroxydecanoyl-[acyl-carrier-protein]:NADP+ oxidoreductase, encoded by V3C99_017408. PMID 11750882, 4452359, 6137188, 7567999, 7834997, 8962082.
- (R)-3-hydroxydecanoyl-[ACP] => (2E)-decenoyl-[ACP] + H2O in the cytosol. (3R)-3-hydroxydecanoyl-[acyl-carrier-protein] hydro-lyase, encoded by V3C99_017408. PMID 7567999.
- (2E)-decenoyl-[ACP] + H+ + NADPH => decanoyl-[ACP] + NADP+ in the cytosol. decanoyl-[acp]:NADP+ trans-2-oxidoreductase, encoded by V3C99_017408. PMID 7567999.
- decanoyl-[ACP] + H+ + malonyl-[ACP] => [ACP] + 3-oxododecanoyl-[ACP] + CO2 in the cytosol. Decanoyl-[acyl-carrier protein]:malonyl-[acyl-carrier-protein] C-acyltransferase (decarboxylating), encoded by V3C99_004091 or V3C99_017408. PMID 11750882, 4452359, 6137188, 7567999, 7834997, 8962082.
- 3-oxododecanoyl-[ACP] + H+ + NADPH => D-3-hydroxydodecanoyl-[ACP] + NADP+ in the cytosol. (3R)-3-hydroxydodecanoyl-[acyl-carrier-protein]:NADP+ oxidoreductase, encoded by V3C99_017408. PMID 11750882, 4452359, 6137188, 7567999, 7834997, 8962082.
- D-3-hydroxydodecanoyl-[ACP] => (2E)-dodecenoyl-[ACP] + H2O in the cytosol. (3R)-3-hydroxydodecanoyl-[acyl-carrier-protein] hydro-lyase, encoded by V3C99_017408. PMID 7567999.
- (2E)-dodecenoyl-[ACP] + H+ + NADPH => dodecanoyl-[ACP] + NADP+ in the cytosol. dodecanoyl-[acp]:NADP+ trans-2-oxidoreductase, encoded by V3C99_017408. PMID 7567999.
- dodecanoyl-[ACP] + H+ + malonyl-[ACP] => [ACP] + 3-oxotetradecanoyl-[ACP] + CO2 in the cytosol. dodecanoyl-[acyl-carrier-protein]:malonyl-[acyl-carrier-protein] C-acyltransferase (decarboxylating), encoded by V3C99_004091 or V3C99_017408. PMID 11750882, 4452359, 6137188, 7567999, 7834997, 8962082.
- 3-oxotetradecanoyl-[ACP] + H+ + NADPH <=> HMA + NADP+ in the cytosol. (3R)-3-hydroxytetradecanoyl-[acyl-carrier-protein]:NADP+ oxidoreductase, encoded by V3C99_017408. PMID 11750882, 4452359, 6137188, 7567999, 7834997, 8962082.
- HMA => (2E)-tetradecenoyl-[ACP] + H2O in the cytosol. (3R)-3-hydroxytetradecanoyl-[acyl-carrier-protein] hydro-lyase, encoded by V3C99_017408. PMID 7567999.
- (2E)-tetradecenoyl-[ACP] + H+ + NADPH => NADP+ + tetradecanoyl-[ACP] in the cytosol. tetradecanoyl-[acp]:NADP+ trans-2-oxidoreductase, encoded by V3C99_017408. PMID 7567999.
- H+ + malonyl-[ACP] + tetradecanoyl-[ACP] => [ACP] + 3-oxohexadecanoyl-[ACP] + CO2 in the cytosol. Tetradecanoyl-[acyl-carrier protein]:malonyl-[acyl-carrier-protein] C-acyltransferase (decarboxylating), encoded by V3C99_004091 or V3C99_017408. PMID 11750882, 4452359, 6137188, 7567999, 7834997, 8962082.
- 3-oxohexadecanoyl-[ACP] + H+ + NADPH => (R)-3-hydroxypalmitoyl-[ACP] + NADP+ in the cytosol. (3R)-3-hydroxypalmitoyl-[acyl-carrier-protein]:NADP+ oxidoreductase, encoded by V3C99_017408. PMID 11750882, 4452359, 6137188, 7567999, 7834997, 8962082.
- (R)-3-hydroxypalmitoyl-[ACP] => (2E)-hexadecenoyl-[ACP] + H2O in the cytosol. (3R)-3-hydroxypalmitoyl-[acyl-carrier-protein] hydro-lyase, encoded by V3C99_017408. PMID 7567999.
- (2E)-hexadecenoyl-[ACP] + H+ + NADPH => hexadecanoyl-[ACP] + NADP+ in the cytosol. hexadecanoyl-[acp]:NADP+ trans-2-oxidoreductase, encoded by V3C99_017408. PMID 7567999.
- acetyl-CoA + carboxybiotin-carboxyl-carrier => malonyl-CoA + apoC-lys_btn in the mitochondria. acetyl-CoA:carbon-dioxide ligase (ADP-forming), encoded by V3C99_018295. PMID 10677481, 16721829, 17126822, 235695, 24055, 6116153, 6116159, 6116163, 6138355, 7732023, 9099716.
- ATP + HCO3- + apoC-lys_btn => ADP + H+ + Pi in the mitochondria. MAR20112, encoded by V3C99_018295. PMID 10677481, 16721829, 17126822, 235695, 24055, 6116153, 6116159, 6116163, 6138355, 7732023, 9099716.
- apoC-lys_btn + ATP + HCO3- => ADP + carboxybiotin-carboxyl-carrier + H+ + Pi in the cytosol. biotin-carboxyl-carrier-protein:carbon-dioxide ligase (ADP-forming), encoded by V3C99_018295.
- acetyl-CoA + carboxybiotin-carboxyl-carrier => apoC-lys_btn + malonyl-CoA in the cytosol. carboxybiotin-carboxyl-carrier-protein:acetyl-CoA carboxytransferase, encoded by V3C99_018295.

Genes: V3C99_004091, V3C99_017408, V3C99_011064, V3C99_011065, V3C99_018295

Subsystem: Fatty acid biosynthesis (even-chain)